Glycerophospholipid metabolism in Lachnospiraceae nov ERR1022433 (part 2 of 2)
Subsystem of AGORA2 Lachnospiraceae nov ERR1022433, a genome-scale metabolic model of Lachnospiraceae nov ERR1022433, version 2.01. It holds 161 reactions and 32 genes.
Reactions are grouped by the subsystem they have in other AGORA2 strains.

- CDP-1,2-dianteisopentadecanoylglycerol (12-methyl-tetradecanoyl, anteiso-C15) + L-serine -> CMP + proton + Phosphatidylserine (12-methyl-tetradecanoyl, anteiso-C15) in the cytoplasm. anteisopentadecanoyl-CDPdiacylglycerol-serine O-phosphatidyltransferase (EC 2.7.8.8), encoded by ERR1022433.contigs.RAST.CDS.1080.
- proton + Phosphatidylserine (12-methyl-tetradecanoyl, anteiso-C15) -> Carbon dioxide + Phosphatidylethanolamine (12-methyl-tetradecanoyl, anteiso-C15) in the cytoplasm. anteisopentadecanoyl-phosphatidylserine decarboxylase (EC 4.1.1.65), encoded by ERR1022433.contigs.RAST.CDS.1079.
- fa12coa,Anteiso-C17:0 CoA Anteisoheptadecanoyl-CoA + Glycerol 3-phosphate -> 1-anteisoheptadecanoyl-sn-glycerol 3-phosphate (14-methyl-hexadecanoyl, anteiso-C17) + Coenzyme A in the cytoplasm. anteisoheptadecanoyl-glycerol-3-phosphate O-acyltransferase (EC 2.3.1.15), encoded by ERR1022433.contigs.RAST.CDS.2057 and (ERR1022433.contigs.RAST.CDS.1994 or ERR1022433.contigs.RAST.CDS.2174).
- 1-anteisoheptadecanoyl-sn-glycerol 3-phosphate (14-methyl-hexadecanoyl, anteiso-C17) + fa12coa,Anteiso-C17:0 CoA Anteisoheptadecanoyl-CoA -> Coenzyme A + 1,2-dianteisoheptadecanoyl-sn-glycerol 3-phosphate (14-methyl-hexadecanoyl, anteiso-C17) in the cytoplasm. anteisoheptadecanoyl-1-acylglycerol-3-phosphate O-acyltransferase (EC 2.3.1.51), encoded by ERR1022433.contigs.RAST.CDS.1574 or ERR1022433.contigs.RAST.CDS.5299.
- CTP + proton + 1,2-dianteisoheptadecanoyl-sn-glycerol 3-phosphate (14-methyl-hexadecanoyl, anteiso-C17) -> CDP-1,2-dianteisoheptadecanoylglycerol (14-methyl-hexadecanoyl, anteiso-C17) + Diphosphate in the cytoplasm. anteisoheptadecanoyl-phosphatidate cytidylyltransferase (EC 2.7.7.41), encoded by ERR1022433.contigs.RAST.CDS.4448.
- CDP-1,2-dianteisoheptadecanoylglycerol (14-methyl-hexadecanoyl, anteiso-C17) + Glycerol 3-phosphate -> CMP + proton + Phosphatidylglycerophosphate (14-methyl-hexadecanoyl, anteiso-C17) in the cytoplasm. anteisoheptadecanoyl-CDPdiacylglycerolsn-glycerol-3-phosphate 3-phosphatidyltransferase (EC 2.7.8.5), encoded by ERR1022433.contigs.RAST.CDS.899 or ERR1022433.contigs.RAST.CDS.1912.
- Water + Phosphatidylglycerophosphate (14-methyl-hexadecanoyl, anteiso-C17) -> Phosphatidylglycerol (14-methyl-hexadecanoyl, anteiso-C17) + hydrogenphosphate in the cytoplasm. anteisoheptadecanoyl-Phosphatidylglycerophosphate phosphohydrolase (EC 3.1.3.27), no gene assigned.
- CDP-1,2-dianteisoheptadecanoylglycerol (14-methyl-hexadecanoyl, anteiso-C17) + L-serine -> CMP + proton + Phosphatidylserine (14-methyl-hexadecanoyl, anteiso-C17) in the cytoplasm. anteisoheptadecanoyl-CDPdiacylglycerol-serine O-phosphatidyltransferase (EC 2.7.8.8), encoded by ERR1022433.contigs.RAST.CDS.1080.
- proton + Phosphatidylserine (14-methyl-hexadecanoyl, anteiso-C17) -> Carbon dioxide + Phosphatidylethanolamine (14-methyl-hexadecanoyl, anteiso-C17) in the cytoplasm. anteisoheptadecanoyl-phosphatidylserine decarboxylase (EC 4.1.1.65), encoded by ERR1022433.contigs.RAST.CDS.1079.
- Glycerol 3-phosphate + proton + fa1coa,Iso-C14:0 CoA Isotetradecanoyl-CoA -> 1-isotetradecanoyl-sn-glycerol 3-phosphate (12-methyl-tridecanoyl, iso-C14) + Coenzyme A in the cytoplasm. isotetradecanoyl-glycerol-3-phosphate O-acyltransferase (EC 2.3.1.15), encoded by ERR1022433.contigs.RAST.CDS.2057 and (ERR1022433.contigs.RAST.CDS.2174 or ERR1022433.contigs.RAST.CDS.1994).
- 1-isotetradecanoyl-sn-glycerol 3-phosphate (12-methyl-tridecanoyl, iso-C14) + fa1coa,Iso-C14:0 CoA Isotetradecanoyl-CoA -> Coenzyme A + proton + 1,2-diisotetradecanoyl-sn-glycerol 3-phosphate (12-methyl-tridecanoyl, iso-C14) in the cytoplasm. isotetradecanoyl-1-acylglycerol-3-phosphate O-acyltransferase (EC 2.3.1.51), encoded by ERR1022433.contigs.RAST.CDS.1574 or ERR1022433.contigs.RAST.CDS.5299.
- CTP + proton + 1,2-diisotetradecanoyl-sn-glycerol 3-phosphate (12-methyl-tridecanoyl, iso-C14) -> CDP-1,2-diisotetradecanoylglycerol (12-methyl-tridecanoyl, iso-C14) + Diphosphate in the cytoplasm. isotetradecanoyl-phosphatidate cytidylyltransferase (EC 2.7.7.41), encoded by ERR1022433.contigs.RAST.CDS.4448.
- CDP-1,2-diisotetradecanoylglycerol (12-methyl-tridecanoyl, iso-C14) + Glycerol 3-phosphate -> CMP + proton + Phosphatidylglycerophosphate (12-methyltridecanoyl, iso-C14) in the cytoplasm. isotetradecanoyl-CDPdiacylglycerolsn-glycerol-3-phosphate 3-phosphatidyltransferase (EC 2.7.8.5), encoded by ERR1022433.contigs.RAST.CDS.899 or ERR1022433.contigs.RAST.CDS.1912.
- CDP-1,2-diisotetradecanoylglycerol (12-methyl-tridecanoyl, iso-C14) + L-serine -> CMP + proton + Phosphatidylserine (12-methyl-tridecanoyl, iso-C14) in the cytoplasm. isotetradecanoyl-CDPdiacylglycerol-serine O-phosphatidyltransferase (EC 2.7.8.8), encoded by ERR1022433.contigs.RAST.CDS.1080.
- proton + Phosphatidylserine (12-methyl-tridecanoyl, iso-C14) -> Carbon dioxide + Phosphatidylethanolamine (12-methyl-tridecanoyl, iso-C14) in the cytoplasm. isotetradecanoyl-phosphatidylserine decarboxylase (EC 4.1.1.65), encoded by ERR1022433.contigs.RAST.CDS.1079.
- Glycerol 3-phosphate + proton + fa3coa,Iso-C15:0 CoA Isopentadecanoyl-CoA -> 1-isopentadecanoyl-sn-glycerol 3-phosphate (13-methyl-tetradecanoyl, iso-C15) + Coenzyme A in the cytoplasm. isopentadecanoyl-glycerol-3-phosphate O-acyltransferase (EC 2.3.1.15), encoded by (ERR1022433.contigs.RAST.CDS.1994 or ERR1022433.contigs.RAST.CDS.2174) and ERR1022433.contigs.RAST.CDS.2057.
- 1-isopentadecanoyl-sn-glycerol 3-phosphate (13-methyl-tetradecanoyl, iso-C15) + fa3coa,Iso-C15:0 CoA Isopentadecanoyl-CoA -> Coenzyme A + proton + 1,2-diisopentadecanoyl-sn-glycerol 3-phosphate (13-methyl-tetradecanoyl, iso-C15) in the cytoplasm. isopentadecanoyl-1-acylglycerol-3-phosphate O-acyltransferase (EC 2.3.1.51), encoded by ERR1022433.contigs.RAST.CDS.1574 or ERR1022433.contigs.RAST.CDS.5299.
- CTP + proton + 1,2-diisopentadecanoyl-sn-glycerol 3-phosphate (13-methyl-tetradecanoyl, iso-C15) -> CDP-1,2-diisopentadecanoylglycerol (13-methyl-tetradecanoyl, iso-C15) + Diphosphate in the cytoplasm. isopentadecanoyl-phosphatidate cytidylyltransferase (EC 2.7.7.41), encoded by ERR1022433.contigs.RAST.CDS.4448.
- CDP-1,2-diisopentadecanoylglycerol (13-methyl-tetradecanoyl, iso-C15) + Glycerol 3-phosphate -> CMP + proton + Phosphatidylglycerophosphate (13-methyltetradecanoyl, iso-C15) in the cytoplasm. isopentadecanoyl-CDPdiacylglycerolsn-glycerol-3-phosphate 3-phosphatidyltransferase (EC 2.7.8.5), encoded by ERR1022433.contigs.RAST.CDS.899 or ERR1022433.contigs.RAST.CDS.1912.
- CDP-1,2-diisopentadecanoylglycerol (13-methyl-tetradecanoyl, iso-C15) + L-serine -> CMP + proton + Phosphatidylserine (13-methyl-tetradecanoyl, iso-C15) in the cytoplasm. isopentadecanoyl-CDPdiacylglycerol-serine O-phosphatidyltransferase (EC 2.7.8.8), encoded by ERR1022433.contigs.RAST.CDS.1080.
- proton + Phosphatidylserine (13-methyl-tetradecanoyl, iso-C15) -> Carbon dioxide + Phosphatidylethanolamine (13-methyl-tetradecanoyl, iso-C15) in the cytoplasm. isopentadecanoyl-phosphatidylserine decarboxylase (EC 4.1.1.65), encoded by ERR1022433.contigs.RAST.CDS.1079.
- Glycerol 3-phosphate + proton + fa6coa,Iso-C16:0 CoA Isohexadecanoyl-CoA -> 1-isohexadecanoyl-sn-glycerol 3-phosphate (14-methyl-pentadecanoyl, iso-C16) + Coenzyme A in the cytoplasm. isohexadecanoyl-glycerol-3-phosphate O-acyltransferase (EC 2.3.1.15), encoded by ERR1022433.contigs.RAST.CDS.2057 and (ERR1022433.contigs.RAST.CDS.2174 or ERR1022433.contigs.RAST.CDS.1994).
- 1-isohexadecanoyl-sn-glycerol 3-phosphate (14-methyl-pentadecanoyl, iso-C16) + fa6coa,Iso-C16:0 CoA Isohexadecanoyl-CoA -> Coenzyme A + proton + 1,2-diisohexadecanoyl-sn-glycerol 3-phosphate (14-methyl-pentadecanoyl, iso-C16) in the cytoplasm. isohexadecanoyl-1-acylglycerol-3-phosphate O-acyltransferase (EC 2.3.1.51), encoded by ERR1022433.contigs.RAST.CDS.1574 or ERR1022433.contigs.RAST.CDS.5299.
- CTP + proton + 1,2-diisohexadecanoyl-sn-glycerol 3-phosphate (14-methyl-pentadecanoyl, iso-C16) -> CDP-1,2-diisohexadecanoylglycerol (14-methyl-pentadecanoyl, iso-C16) + Diphosphate in the cytoplasm. isohexadecanoyl-phosphatidate cytidylyltransferase (EC 2.7.7.41), encoded by ERR1022433.contigs.RAST.CDS.4448.
- CDP-1,2-diisohexadecanoylglycerol (14-methyl-pentadecanoyl, iso-C16) + Glycerol 3-phosphate -> CMP + proton + Phosphatidylglycerophosphate (14-methylpentadecanoyl, iso-C16) in the cytoplasm. isohexadecanoyl-CDPdiacylglycerolsn-glycerol-3-phosphate 3-phosphatidyltransferase (EC 2.7.8.5), encoded by ERR1022433.contigs.RAST.CDS.899 or ERR1022433.contigs.RAST.CDS.1912.
- CDP-1,2-diisohexadecanoylglycerol (14-methyl-pentadecanoyl, iso-C16) + L-serine -> CMP + proton + Phosphatidylserine (14-methyl-pentadecanoyl, iso-C16) in the cytoplasm. isohexadecanoyl-CDPdiacylglycerol-serine O-phosphatidyltransferase (EC 2.7.8.8), encoded by ERR1022433.contigs.RAST.CDS.1080.
- proton + Phosphatidylserine (14-methyl-pentadecanoyl, iso-C16) -> Carbon dioxide + Phosphatidylethanolamine (14-methyl-pentadecanoyl, iso-C16) in the cytoplasm. isohexadecanoyl-phosphatidylserine decarboxylase (EC 4.1.1.65), encoded by ERR1022433.contigs.RAST.CDS.1079.
- Glycerol 3-phosphate + fa11coa, Iso-C17:0 CoA Isoheptadecanoyl-CoA -> 1-isoheptadecanoyl-sn-glycerol 3-phosphate (15-methyl-hexadecanoyl, iso-C17) + Coenzyme A in the cytoplasm. isoheptadecanoyl-glycerol-3-phosphate O-acyltransferase (EC 2.3.1.15), encoded by ERR1022433.contigs.RAST.CDS.2057 and (ERR1022433.contigs.RAST.CDS.2174 or ERR1022433.contigs.RAST.CDS.1994).
- 1-isoheptadecanoyl-sn-glycerol 3-phosphate (15-methyl-hexadecanoyl, iso-C17) + fa11coa, Iso-C17:0 CoA Isoheptadecanoyl-CoA -> Coenzyme A + 1,2-diisoheptadecanoyl-sn-glycerol 3-phosphate (15-methyl-hexadecanoyl, iso-C17) in the cytoplasm. isoheptadecanoyl-1-acylglycerol-3-phosphate O-acyltransferase (EC 2.3.1.51), encoded by ERR1022433.contigs.RAST.CDS.1574 or ERR1022433.contigs.RAST.CDS.5299.
- CTP + proton + 1,2-diisoheptadecanoyl-sn-glycerol 3-phosphate (15-methyl-hexadecanoyl, iso-C17) -> CDP-1,2-diisoheptadecanoylglycerol (15-methyl-hexadecanoyl, iso-C17) + Diphosphate in the cytoplasm. isoheptadecanoyl-phosphatidate cytidylyltransferase (EC 2.7.7.41), encoded by ERR1022433.contigs.RAST.CDS.4448.
- CDP-1,2-diisoheptadecanoylglycerol (15-methyl-hexadecanoyl, iso-C17) + Glycerol 3-phosphate -> CMP + proton + Phosphatidylglycerophosphate (15-methyl-hexadecanoyl, iso-C17) in the cytoplasm. isoheptadecanoyl-CDPdiacylglycerolsn-glycerol-3-phosphate 3-phosphatidyltransferase (EC 2.7.8.5), encoded by ERR1022433.contigs.RAST.CDS.1912 or ERR1022433.contigs.RAST.CDS.899.
- Water + Phosphatidylglycerophosphate (15-methyl-hexadecanoyl, iso-C17) -> Phosphatidylglycerol (15-methyl-hexadecanoyl, iso-C17) + hydrogenphosphate in the cytoplasm. isoheptadecanoyl-Phosphatidylglycerophosphate phosphohydrolase (EC 3.1.3.27), no gene assigned.
- CDP-1,2-diisoheptadecanoylglycerol (15-methyl-hexadecanoyl, iso-C17) + L-serine -> CMP + proton + Phosphatidylserine (15-methyl-hexadecanoyl, iso-C17) in the cytoplasm. isoheptadecanoyl-CDPdiacylglycerol-serine O-phosphatidyltransferase (EC 2.7.8.8), encoded by ERR1022433.contigs.RAST.CDS.1080.
- proton + Phosphatidylserine (15-methyl-hexadecanoyl, iso-C17) -> Carbon dioxide + Phosphatidylethanolamine (15-methyl-hexadecanoyl, iso-C17) in the cytoplasm. isoheptadecanoyl-phosphatidylserine decarboxylase (EC 4.1.1.65), encoded by ERR1022433.contigs.RAST.CDS.1079.
- CTP + Glycerol 3-phosphate + proton -> CDPglycerol + Diphosphate in the cytoplasm. glycerol-3-phosphate cytidylyltransferase (EC 2.7.7.39), no gene assigned.
- Glycerol 3-phosphate + Nicotinamide adenine dinucleotide phosphate -> Dihydroxyacetone phosphate + proton + Nicotinamide adenine dinucleotide phosphate - reduced in the cytoplasm. glycerol-3-phosphate dehydrogenase (NADP) (EC 1.1.1.94), encoded by ERR1022433.contigs.RAST.CDS.1993.
- CDP-1,2-dioctadecanoylglycerol + L-serine -> CMP + proton + phosphatidylserine (dioctadecanoyl, n-C18:0) in the cytoplasm. Phosphatidylserine syntase (n-C18:0) (EC 2.7.8.8), encoded by ERR1022433.contigs.RAST.CDS.1080.
- proton + phosphatidylserine (dioctadecanoyl, n-C18:0) -> Carbon dioxide + phosphatidylethanolamine (dioctadecanoyl, n-C18:0) in the cytoplasm. Phosphatidylserine decarboxylase (n-C18:0) (EC 4.1.1.65), encoded by ERR1022433.contigs.RAST.CDS.1079.
- 1,2-Dianteisopentadecanoyl-sn-glycerol + UDPglucose <-> proton + Monoglucosyl-1,2 dianteisopentadecanoylglycerol + UDP in the cytoplasm. anteisopentadecanoyl-UDP-glucosyltransferase (monoglucosyl), encoded by ERR1022433.contigs.RAST.CDS.2173.
- Monoglucosyl-1,2 dianteisopentadecanoylglycerol + UDPglucose <-> Diglucosyl-1,2 dianteisopentadecanoylglycerol + proton + UDP in the cytoplasm. anteisopentadecanoyl-UDP-glucosyltransferase (diglucosyl), encoded by ERR1022433.contigs.RAST.CDS.2173.
- sn-Glycero-3-phosphocholine + Water -> Choline + Glycerol 3-phosphate + proton in the cytoplasm. Glycerophosphodiester Phosphodiesterase (Glycerophosphocholine) (EC 3.1.4.2, 3.1.4.46), encoded by ERR1022433.contigs.RAST.CDS.2726 or ERR1022433.contigs.RAST.CDS.4952.
- 1-Acyl-sn-glycero-3-phosphoethanolamine (n-C12:0) + Water -> laurate + sn-Glycero-3-phosphoethanolamine + proton in the cytoplasm. Lysophospholipase L1 (2-acylglycerophosphoethanolamine, n-C12:0) (EC 3.1.1.5), encoded by ERR1022433.contigs.RAST.CDS.436.
- sn-Glycero-3-phosphoethanolamine + Water -> Ethanolamine + Glycerol 3-phosphate + proton in the cytoplasm. Glycerophosphodiester phosphodiesterase (Glycerophosphoethanolamine) (EC 3.1.4.46), encoded by ERR1022433.contigs.RAST.CDS.4952 or ERR1022433.contigs.RAST.CDS.2726.
- 1-Acyl-sn-glycero-3-phosphoethanolamine (n-C14:0) + Water -> sn-Glycero-3-phosphoethanolamine + proton + tetradecanoate (n-C14:0) in the cytoplasm. Lysophospholipase L1 (2-acylglycerophosphoethanolamine, n-C14:0) (EC 3.1.1.5), encoded by ERR1022433.contigs.RAST.CDS.436.
- 1-Acyl-sn-glycero-3-phosphoethanolamine (n-C14:1) + Water -> sn-Glycero-3-phosphoethanolamine + proton + tetradecenoate (n-C14:1) in the cytoplasm. Lysophospholipase L1 (2-acylglycerophosphoethanolamine, n-C14:1) (EC 3.1.1.5), encoded by ERR1022433.contigs.RAST.CDS.436.
- 1-Acyl-sn-glycero-3-phosphoethanolamine (n-C16:0) + Water -> sn-Glycero-3-phosphoethanolamine + proton + Hexadecanoate (n-C16:0) in the cytoplasm. Lysophospholipase L1 (2-acylglycerophosphoethanolamine, n-C16:0) (EC 3.1.1.5), encoded by ERR1022433.contigs.RAST.CDS.436.
- 1-Acyl-sn-glycero-3-phosphoethanolamine (n-C16:1) + Water -> sn-Glycero-3-phosphoethanolamine + proton + Hexadecenoate (n-C16:1) in the cytoplasm. Lysophospholipase L1 (2-acylglycerophosphoethanolamine, n-C16:1) (EC 3.1.1.5), encoded by ERR1022433.contigs.RAST.CDS.436.
- 1-Acyl-sn-glycero-3-phosphoethanolamine (n-C18:0) + Water -> sn-Glycero-3-phosphoethanolamine + proton + octadecanoate (n-C18:0) in the cytoplasm. Lysophospholipase L1 (2-acylglycerophosphoethanolamine, n-C18:0) (EC 3.1.1.5), encoded by ERR1022433.contigs.RAST.CDS.436.
- 1-Acyl-sn-glycero-3-phosphoethanolamine (n-C18:1) + Water -> sn-Glycero-3-phosphoethanolamine + proton + octadecenoate (n-C18:1) in the cytoplasm. Lysophospholipase L1 (2-acylglycerophosphoethanolamine, n-C18:1) (EC 3.1.1.5), encoded by ERR1022433.contigs.RAST.CDS.436.
- 1-Acyl-sn-glycero-3-phosphoglycerol (n-C12:0) + Water -> laurate + Glycerophosphoglycerol + proton in the cytoplasm. Lysophospholipase L1 (2-acylglycerophosphoglycerol, n-C12:0) (EC 3.1.1.5), encoded by ERR1022433.contigs.RAST.CDS.436.
- Glycerophosphoglycerol + Water -> Glycerol 3-phosphate + Glycerol + proton in the cytoplasm. Glycerophosphodiester phosphodiesterase (Glycerophosphoglycerol) (EC 3.1.4.46), encoded by ERR1022433.contigs.RAST.CDS.2726 or ERR1022433.contigs.RAST.CDS.4952.
- 1-Acyl-sn-glycero-3-phosphoglycerol (n-C14:0) + Water -> Glycerophosphoglycerol + proton + tetradecanoate (n-C14:0) in the cytoplasm. Lysophospholipase L1 (2-acylglycerophosphoglycerol, n-C14:0) (EC 3.1.1.5), encoded by ERR1022433.contigs.RAST.CDS.436.
- 1-Acyl-sn-glycero-3-phosphoglycerol (n-C14:1) + Water -> Glycerophosphoglycerol + proton + tetradecenoate (n-C14:1) in the cytoplasm. Lysophospholipase L1 (2-acylglycerophosphoglycerol, n-C14:1) (EC 3.1.1.5), encoded by ERR1022433.contigs.RAST.CDS.436.
- 1-Acyl-sn-glycero-3-phosphoglycerol (n-C16:0) + Water -> Glycerophosphoglycerol + proton + Hexadecanoate (n-C16:0) in the cytoplasm. Lysophospholipase L1 (2-acylglycerophosphoglycerol, n-C16:0) (EC 3.1.1.5), encoded by ERR1022433.contigs.RAST.CDS.436.
- 1-Acyl-sn-glycero-3-phosphoglycerol (n-C16:1) + Water -> Glycerophosphoglycerol + proton + Hexadecenoate (n-C16:1) in the cytoplasm. Lysophospholipase L1 (2-acylglycerophosphoglycerol, n-C16:1) (EC 3.1.1.5), encoded by ERR1022433.contigs.RAST.CDS.436.
- 1-Acyl-sn-glycero-3-phosphoglycerol (n-C18:0) + Water -> Glycerophosphoglycerol + proton + octadecanoate (n-C18:0) in the cytoplasm. Lysophospholipase L1 (2-acylglycerophosphoglycerol, n-C18:0) (EC 3.1.1.5), encoded by ERR1022433.contigs.RAST.CDS.436.
- 1-Acyl-sn-glycero-3-phosphoglycerol (n-C18:1) + Water -> Glycerophosphoglycerol + proton + octadecenoate (n-C18:1) in the cytoplasm. Lysophospholipase L1 (2-acylglycerophosphoglycerol, n-C18:1) (EC 3.1.1.5), encoded by ERR1022433.contigs.RAST.CDS.436.
- 2-dodecanoyl-sn-glycerol 3-phosphate + Water -> laurate + Glycerol 3-phosphate + 2 proton in the cytoplasm. Lysophospholipase L2 (2-acylglycerophosphotidate, n-C12:0) (EC 3.1.1.5), encoded by ERR1022433.contigs.RAST.CDS.436.
- 2-tetradecanoyl-sn-glycerol 3-phosphate + Water -> Glycerol 3-phosphate + 2 proton + tetradecanoate (n-C14:0) in the cytoplasm. Lysophospholipase L2 (2-acylglycerophosphotidate, n-C14:0) (EC 3.1.1.5), encoded by ERR1022433.contigs.RAST.CDS.436.
- 2-tetradec-7-enoyl-sn-glycerol 3-phosphate + Water -> Glycerol 3-phosphate + 2 proton + tetradecenoate (n-C14:1) in the cytoplasm. Lysophospholipase L2 (2-acylglycerophosphotidate, n-C14:1) (EC 3.1.1.5), encoded by ERR1022433.contigs.RAST.CDS.436.
- 2-hexadecanoyl-sn-glycerol 3-phosphate + Water -> Glycerol 3-phosphate + 2 proton + Hexadecanoate (n-C16:0) in the cytoplasm. Lysophospholipase L2 (2-acylglycerophosphotidate, n-C16:0) (EC 3.1.1.5), encoded by ERR1022433.contigs.RAST.CDS.436.
- 2-hexadec-9-enoyl-sn-glycerol 3-phosphate + Water -> Glycerol 3-phosphate + 2 proton + Hexadecenoate (n-C16:1) in the cytoplasm. Lysophospholipase L2 (2-acylglycerophosphotidate, n-C16:1) (EC 3.1.1.5), encoded by ERR1022433.contigs.RAST.CDS.436.
- 2-octadecanoyl-sn-glycerol 3-phosphate + Water -> Glycerol 3-phosphate + 2 proton + octadecanoate (n-C18:0) in the cytoplasm. Lysophospholipase L2 (2-acylglycerophosphotidate, n-C18:0) (EC 3.1.1.5), encoded by ERR1022433.contigs.RAST.CDS.436.
- 2-octadec-11-enoyl-sn-glycerol 3-phosphate + Water -> Glycerol 3-phosphate + 2 proton + octadecenoate (n-C18:1) in the cytoplasm. Lysophospholipase L2 (2-acylglycerophosphotidate, n-C18:1) (EC 3.1.1.5), encoded by ERR1022433.contigs.RAST.CDS.436.
- 2-Acyl-sn-glycero-3-phosphoethanolamine (n-C12:0) + Water -> laurate + sn-Glycero-3-phosphoethanolamine + proton in the cytoplasm. Lysophospholipase L2 (2-acylglycerophosphoethanolamine, n-C12:0) (EC 3.1.1.5), encoded by ERR1022433.contigs.RAST.CDS.436.
- 2-Acyl-sn-glycero-3-phosphoethanolamine (n-C14:0) + Water -> sn-Glycero-3-phosphoethanolamine + proton + tetradecanoate (n-C14:0) in the cytoplasm. Lysophospholipase L2 (2-acylglycerophosphoethanolamine, n-C14:0) (EC 3.1.1.5), encoded by ERR1022433.contigs.RAST.CDS.436.
- 2-Acyl-sn-glycero-3-phosphoethanolamine (n-C14:1) + Water -> sn-Glycero-3-phosphoethanolamine + proton + tetradecenoate (n-C14:1) in the cytoplasm. Lysophospholipase L2 (2-acylglycerophosphoethanolamine, n-C14:1) (EC 3.1.1.5), encoded by ERR1022433.contigs.RAST.CDS.436.
- 2-Acyl-sn-glycero-3-phosphoethanolamine (n-C16:0) + Water -> sn-Glycero-3-phosphoethanolamine + proton + Hexadecanoate (n-C16:0) in the cytoplasm. Lysophospholipase L2 (2-acylglycerophosphoethanolamine, n-C16:0) (EC 3.1.1.5), encoded by ERR1022433.contigs.RAST.CDS.436.
- 2-Acyl-sn-glycero-3-phosphoethanolamine (n-C16:1) + Water -> sn-Glycero-3-phosphoethanolamine + proton + Hexadecenoate (n-C16:1) in the cytoplasm. Lysophospholipase L2 (2-acylglycerophosphoethanolamine, n-C16:1) (EC 3.1.1.5), encoded by ERR1022433.contigs.RAST.CDS.436.
- 2-Acyl-sn-glycero-3-phosphoethanolamine (n-C18:0) + Water -> sn-Glycero-3-phosphoethanolamine + proton + octadecanoate (n-C18:0) in the cytoplasm. Lysophospholipase L2 (2-acylglycerophosphoethanolamine, n-C18:0) (EC 3.1.1.5), encoded by ERR1022433.contigs.RAST.CDS.436.
- 2-Acyl-sn-glycero-3-phosphoethanolamine (n-C18:1) + Water -> sn-Glycero-3-phosphoethanolamine + proton + octadecenoate (n-C18:1) in the cytoplasm. Lysophospholipase L2 (2-acylglycerophosphoethanolamine, n-C18:1) (EC 3.1.1.5), encoded by ERR1022433.contigs.RAST.CDS.436.
- 2-Acyl-sn-glycero-3-phosphoglycerol (n-C12:0) + Water -> laurate + Glycerophosphoglycerol + proton in the cytoplasm. Lysophospholipase L2 (2-acylglycerophosphoglycerol, n-C12:0) (EC 3.1.1.5), encoded by ERR1022433.contigs.RAST.CDS.436.
- 2-Acyl-sn-glycero-3-phosphoglycerol (n-C14:0) + Water -> Glycerophosphoglycerol + proton + tetradecanoate (n-C14:0) in the cytoplasm. Lysophospholipase L2 (2-acylglycerophosphoglycerol, n-C14:0) (EC 3.1.1.5), encoded by ERR1022433.contigs.RAST.CDS.436.
- 2-Acyl-sn-glycero-3-phosphoglycerol (n-C14:1) + Water -> Glycerophosphoglycerol + proton + tetradecenoate (n-C14:1) in the cytoplasm. Lysophospholipase L2 (2-acylglycerophosphoglycerol, n-C14:1) (EC 3.1.1.5), encoded by ERR1022433.contigs.RAST.CDS.436.
- 2-Acyl-sn-glycero-3-phosphoglycerol (n-C16:0) + Water -> Glycerophosphoglycerol + proton + Hexadecanoate (n-C16:0) in the cytoplasm. Lysophospholipase L2 (2-acylglycerophosphoglycerol, n-C16:0) (EC 3.1.1.5), encoded by ERR1022433.contigs.RAST.CDS.436.
- 2-Acyl-sn-glycero-3-phosphoglycerol (n-C16:1) + Water -> Glycerophosphoglycerol + proton + Hexadecenoate (n-C16:1) in the cytoplasm. Lysophospholipase L2 (2-acylglycerophosphoglycerol, n-C16:1) (EC 3.1.1.5), encoded by ERR1022433.contigs.RAST.CDS.436.
- 2-Acyl-sn-glycero-3-phosphoglycerol (n-C18:0) + Water -> Glycerophosphoglycerol + proton + octadecanoate (n-C18:0) in the cytoplasm. Lysophospholipase L2 (2-acylglycerophosphoglycerol, n-C18:0) (EC 3.1.1.5), encoded by ERR1022433.contigs.RAST.CDS.436.
- 2-Acyl-sn-glycero-3-phosphoglycerol (n-C18:1) + Water -> Glycerophosphoglycerol + proton + octadecenoate (n-C18:1) in the cytoplasm. Lysophospholipase L2 (2-acylglycerophosphoglycerol, n-C18:1) (EC 3.1.1.5), encoded by ERR1022433.contigs.RAST.CDS.436.